Organism: Prunus avium
Source: SweetcherryCyc enzyme list, placed on PMN pathways by enzyme name (computationally predicted pathway/genome database)

Steps:
1. a 5,10-methylenetetrahydrofolate + 3-methyl-2-oxobutanoate + H2O => 2-dehydropantoate + a tetrahydrofolate (EC 2.1.2.11)
   enzyme: 3-methyl-2-oxobutanoate hydroxymethyltransferase, encoded by PAV_SC0000254.1_G1130.1.MK
2. 2-dehydropantoate + NADPH + H+ => (R)-pantoate + NADP+ (EC 1.1.1.169)
   no enzyme is linked to this step in the database
3. β-alanine + (R)-pantoate + ATP => H+ + (R)-pantothenate + diphosphate + AMP (EC 6.3.2.1)
   enzyme: pantothenate synthetase, encoded by PAV_SC0001963.1_G260.1.MK
4. (R)-pantothenate + ATP => H+ + (R)-4'-phosphopantothenate + ADP (EC 2.7.1.33)
   enzyme: pantothenate kinase, encoded by PAV_SC0001309.1_G1000.1.MK, PAV_SC0000354.1_G640.1.MK

Genes (4): PAV_SC0000254.1_G1130.1.MK, PANC, PANK2, PAV_SC0000354.1_G640.1.MK

The pathway described above is: phosphopantothenate biosynthesis I

Identifier: PANTO-PWY
Synonyms: vitamin B5 biosynthesis
Pathway class: Phosphopantothenate Biosynthesis
Linked pathways: β-alanine -> β Alanine Biosynthesis; (R)-4'-phosphopantothenate -> coenzyme A biosynthesis I (prokaryotic); L-valine -> L-valine biosynthesis; (R)-4'-phosphopantothenate -> coenzyme A biosynthesis I (prokaryotic); 3-methyl-2-oxobutanoate -> L-valine biosynthesis
Evidence in the reference record: experimental

Summary (from the reference record of this pathway):
Pantothenate (vitamin B5) is the universal precursor for the synthesis of the 4'-phosphopantetheine moiety of coenzyme A and acyl carrier protein. Only plants and microorganisms can synthesize pantothenate de novo. In contrast to the bacterial biosynthesis of pantothenate (phosphopantothenate biosynthesis I), plant pathways for pantothenate formation are incomplete. Feeding studies in Pisum sativum leaf discs support the existence of a similar biosynthesis pathway of pantothenate via pantoate: when fed with [14C]valine, the radiolabel was incorporated into α-oxoisovalerate, oxopantoate and pantoate. A number of enzymes involved in pantothenate biosynthesis have recently been studied in Arabidopsis through complementation experiments using E.coli pantothenate biosynthetic mutants [PMID 14675432]. The origin of plant β-alanine is uncertain but appears to be different from that of bacteria which synthesize it from L-aspartate. Instead plants seem to produce β-alanine from a variety of other sources, like polyamines, uracil and propionate (see β-alanine biosynthesis II).
